# Cell cycle organisation > cell cycle control > cyclin-dependent regulation > cyclin-dependent protein kinase complex > catalytic component CDKF

Organism: Panicum hallii
Source: MapMan bin assignment (PLAZA 5.0)

Genes assigned to this bin (1):
- Pahal.4G206200

Identifier: 13.1.1.2.6
Parent bin: Cell cycle organisation > cell cycle control > cyclin-dependent regulation > cyclin-dependent protein kinase complex
